Organism: Mus musculus (translated from human by orthology)

Regulation collected from pathway and interaction resources:
- Prkdc (DNA-dependent protein kinase catalytic subunit) activates [this gene product] [PhosphoSite, RLIMS-P, SIGNOR, Sparser, iPTMnet; PMID 22815474, 23830194]
- Atm (Serine-protein kinase ATM) acts on [this gene product] [SPIKE; PMID 17525332]
- Foxp3 (Forkhead box protein P3) regulates transcription of [this gene product] [HTRIdb; PMID 20554955]
- Phosphorylation at Ser776 by Prkdc [PhosphoSite, RLIMS-P, SIGNOR, Sparser; PMID 22815474, 23830194]
- Binding partners, no direction known: Supv3l1 [HINT, IntAct; PMID 19509288, 33961781]

Target: Pnpt1
Identifier: Q8K1R3
Protein name: Polyribonucleotide nucleotidyltransferase 1, mitochondrial